One subsystem of EMBL GEMs Neorickettsia helminthoeca str Oregon, a genome-scale metabolic model of Neorickettsia helminthoeca str Oregon: 3 reactions and 2 genes.
The model file names no subsystems; reactions are grouped by the subsystem or pathway that their identifiers have in BiGG, VMH, KEGG or MetaCyc, so a group may be only a fragment of its pathway.

reaction | equation | compartment | EC | gene rule | PMID
Decaprenyl synthase | Farnesyl diphosphate + 7 Isopentenyl diphosphate => 7 Diphosphate + All trans Decaprenyl diphosphate | cytosol | 2.5.1.91 | WP_038560242.1 | -
Undecaprenyl-diphosphate synthase | Isopentenyl diphosphate + All trans Decaprenyl diphosphate => Diphosphate + Undecaprenyl diphosphate | cytosol | - | WP_038560242.1 | -
2C-methyl-D-erythritol 2,4 cyclodiphosphate dehydratase | 2-C-methyl-D-erythritol 2,4-cyclodiphosphate + H+ => 1-hydroxy-2-methyl-2-(E)-butenyl 4-diphosphate + H2O | cytosol | - | WP_038560009.1 | -

Subsystem: Polyprenyl Metabolism